Organism: Rubrivivax albus. Proteins placed by automatic annotation (unreviewed entries).

Member: 4-hydroxybenzoate polyprenyltransferase (EC 2.5.1.39). Genes: ubiA (ENE75_13060, A0A437JWI4)
  all-trans-octaprenyl diphosphate + 4-hydroxybenzoate = 4-hydroxy-3-(all-trans-octaprenyl)benzoate + diphosphate [RHEA:27782]
Member: 2-methoxy-6-polyprenyl-1,4-benzoquinol methylase (EC 2.1.1.201); demethylmenaquinone methyltransferase (EC 2.1.1.163). Genes: ubiE (ENE75_01835, A0A3S2TP31)
  a 2-methoxy-6-(all-trans-polyprenyl)benzene-1,4-diol + S-adenosyl-L-methionine = a 5-methoxy-2-methyl-3-(all-trans-polyprenyl)benzene-1,4-diol + S-adenosyl-L-homocysteine + H(+) [RHEA:28286]
  a 2-demethylmenaquinol + S-adenosyl-L-methionine = a menaquinol + S-adenosyl-L-homocysteine + H(+) [RHEA:42640]
Member: 3-demethylubiquinol 3-O-methyltransferase (EC 2.1.1.64); 2-polyprenyl-6-hydroxyphenol methylase (EC 2.1.1.222). Genes: ubiG (ENE75_03520, A0A3S2TPV5)
  a 3-demethylubiquinol + S-adenosyl-L-methionine = a ubiquinol + S-adenosyl-L-homocysteine + H(+) [RHEA:44380]
  a 3-(all-trans-polyprenyl)benzene-1,2-diol + S-adenosyl-L-methionine = a 2-methoxy-6-(all-trans-polyprenyl)phenol + S-adenosyl-L-homocysteine + H(+) [RHEA:31411]
Member: 3-demethoxyubiquinol 3-hydroxylase (EC 1.14.99.60). Genes: coq7 (ENE75_00435, A0A3S2X2Z2)
  a 5-methoxy-2-methyl-3-(all-trans-polyprenyl)benzene-1,4-diol + AH2 + O2 = a 3-demethylubiquinol + A + H2O [RHEA:50908]
Other members. Genes: ENE75_17715 (A0A3S2VVR1), ubiU (ENE75_16250, A0A3S3SBF5), ubiB (ENE75_02030, A0A437K080)

Pathway: ubiquinone biosynthesis (cofactor biosynthesis) in Rubrivivax albus.
